Aromatic amino acid biosynthesis in Trichothermofontia sichuanensis B231

Genome GCF_026240635.1 (Cyanobacteriota); 18 of 23 orthologous groups present.

- AroGA, 3-deoxy-D-arabino-heptulosonate 7-phosphate (DAHP) synthase (COG2876; EC 2.5.1.54): OOK60_RS13630 (WP_265901051.1, 354 aa)
- AroG1, 3-deoxy-D-arabino-heptulosonate 7-phosphate (DAHP) synthase (COG0722; EC 2.5.1.54): OOK60_RS12155 (WP_265900764.1, 361 aa)
- AroB, 3-dehydroquinate synthetase (COG0337; EC 4.2.3.4): OOK60_RS18335 (WP_265901917.1, 389 aa)
- AroQ, 3-dehydroquinate dehydratase (COG0757; EC 4.2.1.10): OOK60_RS03405 (WP_265902682.1, 149 aa)
- AroE, Shikimate 5-dehydrogenase (COG0169; EC 1.1.1.25): OOK60_RS03840 (WP_315862809.1, 294 aa)
- AroK, Shikimate kinase (COG0703; EC 2.7.1.71): OOK60_RS01790 (WP_282560973.1, 176 aa)
- AroA, 5-enolpyruvylshikimate-3-phosphate synthase (COG0128; EC 2.5.1.19): OOK60_RS07735 (WP_265903768.1, 448 aa)
- AroC, Chorismate synthase (COG0082; EC 4.2.3.5): OOK60_RS01545 (WP_265902307.1, 372 aa)
- AroH, Chorismate mutase AroH (COG4401; EC 5.4.99.5): OOK60_RS05955 (WP_265903437.1, 139 aa)
- PheA2, Prephenate dehydratase (COG0077; EC 4.2.1.51): OOK60_RS06490 (WP_265903536.1, 293 aa)
- TyrA, Prephenate dehydrogenase (COG0287; EC 1.3.1.12): OOK60_RS00410 (WP_265902090.1, 294 aa)
- TrpE, Anthranilate/para-aminobenzoate synthases component I (COG0147): OOK60_RS04575 (WP_265903073.1, 520 aa), OOK60_RS16965 (WP_265901669.1, 626 aa)
- PabA, Anthranilate/para-aminobenzoate synthase component II (glutamine amidotransferase) (COG0512): OOK60_RS13170 (WP_265900960.1, 200 aa)
- TrpD, Anthranilate phosphoribosyltransferase glycosyltransferase domain (COG0547; EC 2.4.2.18): OOK60_RS09535 (WP_265900290.1, 351 aa), OOK60_RS14245 (WP_265901166.1, 345 aa)
- TrpF, Phosphoribosylanthranilate isomerase (COG0135; EC 5.3.1.24): OOK60_RS03800 (WP_265902815.1, 223 aa)
- TrpC, Indole-3-glycerol phosphate synthase (COG0134; EC 4.1.1.48): OOK60_RS17150 (WP_265901703.1, 313 aa)
- TrpA, Tryptophan synthase alpha chain (COG0159; EC 4.2.1.20): OOK60_RS17270 (WP_265901727.1, 264 aa)
- TrpB, Tryptophan synthase beta chain (COG0133; EC 4.2.1.20): OOK60_RS08325 (WP_265904151.1, 417 aa)
Not found in this genome: AroG2 (COG3200), AroD (COG0710), AroK2 (COG1685), PheA (COG1605), TrpB2 (COG1350)
